Cyanoamino acid metabolism - Deinococcus irradiatisoli
KEGG pathway dez00460
Organism: Deinococcus irradiatisoli (Prokaryotes > Bacteria > Deinococcota > Deinococcus)
Projected from a reference pathway through KEGG orthologs, so not all of it need apply to this organism.
Class: Metabolism > Metabolism of other amino acids

[Reactions]
  L-Asparagine => L-Aspartate. L-Asparagine + H2O <=> L-Aspartate + Ammonia (R00485, EC 3.5.1.1). Catalysed by L-asparaginase: DKM44_04980.
  3-Cyano-L-alanine => gamma-Glutamyl-beta-cyanoalanine. 3-Cyano-L-alanine + L-Glutamate <=> gamma-Glutamyl-beta-cyanoalanine + H2O (R03970, EC 2.3.2.2). Catalysed by gamma-glutamyltranspeptidase / glutathione hydrolase: DKM44_14235.
  3-Aminopropiononitrile => gamma-Glutamyl-beta-aminopropiononitrile. 3-Aminopropiononitrile + L-Glutamate <=> gamma-Glutamyl-beta-aminopropiononitrile + H2O (R03971, EC 2.3.2.2). Catalysed by gamma-glutamyltranspeptidase / glutathione hydrolase: DKM44_14235.
  Dhurrin => (S)-4-Hydroxymandelonitrile. Dhurrin + H2O <=> (S)-4-Hydroxymandelonitrile + beta-D-Glucose (R10035, EC 3.2.1.21). Catalysed by beta-glucosidase: DKM44_05725.
  Glycine <=> L-Serine. 5,10-Methylenetetrahydrofolate + Glycine + H2O <=> Tetrahydrofolate + L-Serine (R00945, EC 2.1.2.1). Catalysed by glycine hydroxymethyltransferase: glyA (DKM44_09005).
  Prunasin => Mandelonitrile. Prunasin + H2O <=> Mandelonitrile + D-Glucose (R02558, EC 3.2.1.21). Catalysed by beta-glucosidase: DKM44_05725.
  Amygdalin => Prunasin. Prunasin + D-Glucose <=> Amygdalin + H2O (R02985, EC 3.2.1.21). Catalysed by beta-glucosidase: DKM44_05725.
  Lotaustralin => (2R)-2-Hydroxy-2-methylbutanenitrile. Lotaustralin + H2O <=> (2R)-2-Hydroxy-2-methylbutanenitrile + beta-D-Glucose (R10039, EC 3.2.1.21). Catalysed by beta-glucosidase: DKM44_05725.
  Linamarin => Acetone cyanohydrin. Linamarin + H2O <=> Acetone cyanohydrin + beta-D-Glucose (R10040, EC 3.2.1.21). Catalysed by beta-glucosidase: DKM44_05725.
